# Hormone signaling - Symphalangus syndactylus (siamang)
KEGG pathway ssyn04081
Organism: Symphalangus syndactylus (siamang) (Eukaryotes > Animals > Mammals > Primates)
Derived from the reference map by orthology, which does not show that the pathway is active here.
Class: Environmental Information Processing > Signaling molecules and interaction

Interactions and regulation (reference wiring, genes placed by orthology):
  Key: -> activation, -| inhibition, => induced expression, =| repressed expression, --- binding, -+- dissociation, ..> indirect effect, -/- lost interaction, ... state change.
  TRH -> TRHR
  TRHR -> GNAQ group (GNAQ, GNA11, GNB1, GNB2, GNB5, GNG3, GNG4, GNG7, GNG8, GNG10, GNG11, GNG12, GNG13, GNGT1, GNGT2, 129479145 [GNG5], 129479644 [GNG5])
  GNAQ group -> PLCB3 group (PLCB3, PLCB1, PLCB4, PLCB2)
  NPPA -> NPR1; NPR3
  NPR1 -> 3',5'-Cyclic GMP
  3',5'-Cyclic GMP -> PRKG1/PRKG2
  NPR3 -> GNAI2 group (GNAI2, GNAI1, GNAI3, GNAO1, GNB1, GNB2, GNB5, GNG3, GNG4, GNG7, GNG8, GNG10, GNG11, GNG12, GNG13, GNGT1, GNGT2, 129479145 [GNG5], 129479644 [GNG5])
  GNAI2 group -| ADCY1 group (ADCY1, ADCY2, ADCY3, ADCY4, ADCY5, ADCY6, ADCY7, ADCY8, ADCY9)
  ADCY1 group -> 3',5'-Cyclic AMP
  3',5'-Cyclic AMP -> PRKACA/PRKACG/PRKACB
  Urodilatin -> NPR3; NPR1
  GHRH -> GHRHR
  GHRHR -> GNAS group (GNAS, GNB1, GNB2, GNB5, GNG3, GNG4, GNG7, GNG8, GNG10, GNG11, GNG12, GNG13, GNGT1, GNGT2, 129474810 [GNAS], 129479145 [GNG5], 129479644 [GNG5])
  GNAS group -> ADCY1 group
  SST -> SSTR1 group (SSTR1, SSTR2, SSTR3, SSTR4, SSTR5)
  SSTR1 group -> GNAI2 group
  GNRH1/129474087 [GNRH] -> GNRHR/134734209 [GNRHR]
  GNRHR/134734209 [GNRHR] -> GNAQ group; GNAS group
  CRH group (CRH, UCN, UCN2, UCN3) -> CRHR1/CRHR2
  CRHR1/CRHR2 -> GNAQ group; GNAI2 group; GNAS group
  NPPB -> NPR1; NPR3
  NPPC -> NPR2; NPR3
  NPR2 -> 3',5'-Cyclic GMP
  L-Noradrenaline/L-Adrenaline -> ADRA1A/ADRA1B/ADRA1D; ADRA2A/ADRA2B/ADRA2C; ADRB1/ADRB2/ADRB3
  ADRB1/ADRB2/ADRB3 -> GNAS group; GNAI2 group
  ADRA2A/ADRA2B/ADRA2C -> GNAI2 group
  ADRA1A/ADRA1B/ADRA1D -> GNAQ group
  HCRT -> HCRTR1/HCRTR2
  HCRTR1/HCRTR2 -> GNAQ group; GNAS group
  PRLH -> PRLHR
  PRLHR -> GNAQ group; GNAI2 group
  AGT -> AGTR1; AGTR2
  AGTR2 -> GNAI2 group
  GNAI2 group -> NOS1
  AGTR1 -> GNAQ group
  HAMP -| SLC40A1
  Dopamine -> DRD1/DRD5; DRD2/DRD3/DRD4; the complex of DRD1 + DRD2
  DRD2/DRD3/DRD4 -> GNAI2 group
  DRD1/DRD5 -> GNAS group
  DRD1 -> GNAQ group
  DRD1 --- DRD2
  PMCH/129465061 [PMCH] -> MCHR1/MCHR2
  MCHR1/MCHR2 -> GNAQ group; GNAI2 group
  OXT -> OXTR
  OXTR -> GNAQ group
  AVP -> AVPR1A/AVPR1B; AVPR2
  AVPR2 -> GNAQ group
  AVPR1A/AVPR1B -> GNAS group
  IGF1/IGF2 -> IGF1R
  IGF1R -> IRS1/IRS2/IRS4
  IRS1/IRS2/IRS4 -> PIK3CD group (PIK3CD, PIK3CB, PIK3CA, PIK3R2, PIK3R1, PIK3R3)
  GCG -> GCGR
  GCGR -> GNAS group; GNAQ group
  INSR -> IRS1/IRS2/IRS4
  PDYN -> OPRD1 group (OPRD1, OPRK1, OPRM1, OPRL1)
  OPRD1 group -> GNAQ group; GNAI2 group
  TSHB/CGA -> TSHR
  TSHR -> GNAS group; GNAQ group
  129469529 [GH] group (129469529 [GH], 129469551 [GH], 129469667 [GH], 129469929 [GH], 129469930 [GH], 129469931 [GH], 129469932 [GH]) -> GHR
  GHR -> JAK2
  JAK2 -> STAT5A/STAT5B
  beta-Endorphin -> OPRD1 group
  IAPP -> CALCR
  CALCR -> GNAS group
  EPO -> EPOR
  EPOR -> JAK2
  GHRL -> GHSR
  GHSR -> GNAS group; GNAQ group
  FSHB/CGA -> FSHR
  FSHR -> GNAS group
  3',5'-Cyclic AMP -> RAPGEF3/RAPGEF4
  LHB/CGA -> LHCGR
  LHCGR -> GNAS group; GNAQ group
  alpha-Melanotropin/beta-Melanotropin/gamma-Melanotropin -> MC2R/MC3R/MC4R
  MC2R/MC3R/MC4R -> GNAS group; GNAI2 group; GNAQ group
  Corticotropin -> MC2R/MC3R/MC4R
  GAST -> CCKBR
  CCKBR -> GNAQ group; GNA12 group (GNA12, GNA13, GNB1, GNB2, GNB5, GNG3, GNG4, GNG7, GNG8, GNG10, GNG11, GNG12, GNG13, GNGT1, GNGT2, 129479145 [GNG5], 129479644 [GNG5])
  GNA12 group -> RHOA/129469989 [RHOA]
  GUCA2B/GUCA2A -> GUCY2C
  GUCY2C -> 3',5'-Cyclic GMP
  CCK -> CCKAR/CCKBR
  CCKAR/CCKBR -> GNAQ group; GNA12 group
  GIP -> GIPR
  GIPR -> GNAS group
  PRL -> PRLR
  PRLR -> JAK2
  JAK2 -> STAT3/STAT5A/STAT5B
  Triiodothyronine -> THRA/THRB
  VIP -> VIPR1
  VIPR1 -> GNAS group; GNAI2 group; GNAQ group
  Glucagon-like peptide 1 -> GLP1R
  GLP1R -> GNAS group; GNAQ group
  CALCA/CALCB -> CALCR
  CALCR -> GNAI2 group; GNAQ group
  Triiodothyronine -> ITGAV/ITGB3
  ITGAV/ITGB3 -> PLCB3 group; SRC
  Thyroxine -> ITGAV/ITGB3
  Calcitonin gene-related peptide 1/Calcitonin gene-related peptide 2 -> CALCR
  MLN -> MLNR
  AMH -> AMHR2
  AMHR2 -> SMAD1/SMAD5/SMAD9
  AMHR2 --- ACVR1/BMPR1A/BMPR1B
  SMAD1/SMAD5/SMAD9 -> SMAD4
  Estradiol-17beta -> ESR1/ESR2; GPER1
  GPER1 -> GNAS group
  ESR1/ESR2 -> SRC
  SRC -> PIK3CD group
  PTH -> PTH1R
  PTH1R -> GNAQ group; GNAS group
  ADIPOQ -> ADIPOR1/ADIPOR2
  ADIPOR1/ADIPOR2 -> APPL1
  APPL1 -> STK11
  LEP -> LEPR
  LEPR -> JAK2
  THPO -> MPL
  MPL -> JAK2

Genes:
  PIK3CD (129472333): (RefSeq) phosphatidylinositol 4,5-bisphosphate 3-kinase catalytic subunit delta isoform isoform X3 [K00922; EC 2.7.1.153]
  PIK3CB (129491246): (RefSeq) phosphatidylinositol 4,5-bisphosphate 3-kinase catalytic subunit beta isoform isoform X1 [K00922; EC 2.7.1.153]
  PIK3CA (134733102): (RefSeq) phosphatidylinositol 4,5-bisphosphate 3-kinase catalytic subunit alpha isoform isoform X1 [K00922; EC 2.7.1.153]
  DIO1 (129458913): type I thyroxine 5'-deiodinase [K01562; EC 1.21.99.4]
  PIK3R2 (129460949): (RefSeq) phosphatidylinositol 3-kinase regulatory subunit beta [K02649]
  PIK3R1 (129467232): (RefSeq) phosphatidylinositol 3-kinase regulatory subunit alpha isoform X1 [K02649]
  PIK3R3 (129469116): (RefSeq) phosphatidylinositol 3-kinase regulatory subunit gamma isoform X1 [K02649]
  ADRA1A (129491433): adrenergic receptor alpha-1A [K04135]
  ADRA1B (129486077): adrenergic receptor alpha-1B [K04136]
  ADRA1D (129474486): adrenergic receptor alpha-1D [K04137]
  ADRA2A (129466155): adrenergic receptor alpha-2A [K04138]
  ADRA2B (129462158): adrenergic receptor alpha-2B [K04139]
  ADRA2C (129464466): adrenergic receptor alpha-2C [K04140]
  ADRB1 (129465904): adrenergic receptor beta-1 [K04141]
  ADRB2 (129486184): adrenergic receptor beta-2 [K04142]
  ADRB3 (129491515): adrenergic receptor beta-3 [K04143]
  DRD1 (129485992): dopamine receptor D1 [K04144]
  DRD2 (129479668): dopamine receptor D2 [K04145]
  DRD3 (129471262): dopamine receptor D3 [K04146]
  DRD4 (129471474): dopamine receptor D4 [K04147]
  AGTR1 (129466137): (RefSeq) type-1 angiotensin II receptor isoform X1 [K04166]
  AGTR2 (129476290): angiotensin II receptor type 2 [K04167]
  CCKAR (129464992): cholecystokinin A receptor [K04194]
  CCKBR (129484491): cholecystokinin B receptor [K04195]
  MC2R (129489739): melanocortin 2 receptor [K04200]
  MC3R (129474685): melanocortin 3 receptor [K04201]
  MC4R (129489500): melanocortin 4 receptor [K04202]
  OPRD1 (129472021): delta-type opioid receptor [K04213]
  OPRK1 (129486467): kappa-type opioid receptor [K04214]
  OPRM1 (129475581): mu-type opioid receptor [K04215]
  OPRL1 (129474794): nociceptin receptor [K04216]
  SSTR1 (129489189): somatostatin receptor 1 [K04217]
  SSTR2 (129463196): somatostatin receptor 2 [K04218]
  SSTR3 (129467713): somatostatin receptor 3 [K04219]
  SSTR4 (129474343): somatostatin receptor 4 [K04220]
  SSTR5 (129462335): somatostatin receptor 5 [K04221]
  AVPR1A (129466336): arginine vasopressin receptor 1A [K04226]
  AVPR1B (129458662): arginine vasopressin receptor 1B [K04227]
  AVPR2 (129475623): arginine vasopressin receptor 2 [K04228]
  OXTR (129471048): oxytocin receptor [K04229]
  HCRTR1 (129468930): hypocretin (orexin) receptor 1 [K04238]
  HCRTR2 (129473492): hypocretin (orexin) receptor 2 [K04239]
  GPER1 (129471848): G-protein coupled estrogen receptor 1 [K04246]
  FSHR (129462699): follicle stimulating hormone receptor [K04247]
  LHCGR (129462115): lutropin-choriogonadotropic hormone receptor [K04248]
  TSHR (129487594): thyrotropin receptor [K04249]
  GNRHR (129492305): gonadotropin-releasing hormone receptor [K04280]
  134734209: gonadotropin-releasing hormone receptor [K04280]
  TRHR (129486723): thyrotropin-releasing hormone receptor [K04282]
  GHSR (134733313): growth hormone secretagogue receptor [K04284]
  PRLHR (129465502): prolactin releasing hormone receptor [K04314]
  MCHR1 (129467888): melanin-concentrating hormone receptor 1 [K04320]
  PRKACA (129460390): protein kinase A [K04345; EC 2.7.11.11]
  PRKACG (129490466): protein kinase A [K04345; EC 2.7.11.11]
  PRKACB (134733693): protein kinase A [K04345; EC 2.7.11.11]
  GNA12 (129489505): guanine nucleotide-binding protein subunit alpha-12 [K04346]
  GNG12 (134734051): guanine nucleotide-binding protein G(I)/G(S)/G(O) subunit gamma-12 [K04347]
  RAPGEF4 (129488054): (RefSeq) rap guanine nucleotide exchange factor 4 isoform X1 [K04351]
  JAK2 (129490428): Janus kinase 2 [K04447; EC 2.7.10.2]
  SMAD4 (129493119): mothers against decapentaplegic homolog 4 [K04501]
  129469989: transforming protein RhoA-like isoform X2 [K04513]
  RHOA (129481984): (RefSeq) transforming protein RhoA isoform X1 [K04513]
  INSR (129461218): insulin receptor [K04527; EC 2.7.10.1]
  GNAO1 (129457763): guanine nucleotide-binding protein G(o) subunit alpha [K04534]
  GNB1 (129472317): guanine nucleotide-binding protein G(I)/G(S)/G(T) subunit beta-1 [K04536]
  GNB2 (129489668): guanine nucleotide-binding protein G(I)/G(S)/G(T) subunit beta-2 [K04537]
  GNB5 (129482781): guanine nucleotide-binding protein subunit beta-5 [K04539]
  GNG3 (129489950): guanine nucleotide-binding protein G(I)/G(S)/G(O) subunit gamma-3 [K04540]
  GNG4 (129458224): guanine nucleotide-binding protein G(I)/G(S)/G(O) subunit gamma-4 [K04541]
  129479145: guanine nucleotide-binding protein G(I)/G(S)/G(O) subunit gamma-5 [K04542]
  129479644: guanine nucleotide-binding protein G(I)/G(S)/G(O) subunit gamma-5 [K04542]
  GNG7 (129466550): guanine nucleotide-binding protein G(I)/G(S)/G(O) subunit gamma-7 [K04543]
  GNG8 (129459512): guanine nucleotide-binding protein G(I)/G(S)/G(O) subunit gamma-8 [K04544]
  GNG10 (129479028): guanine nucleotide-binding protein G(I)/G(S)/G(O) subunit gamma-10 [K04545]
  GNG11 (129479491): guanine nucleotide-binding protein G(I)/G(S)/G(O) subunit gamma-11 [K04546]
  GNG13 (129462349): guanine nucleotide-binding protein G(I)/G(S)/G(O) subunit gamma-13 [K04547]
  GNGT1 (129478379): guanine nucleotide-binding protein G(T) subunit gamma-T1 [K04548]
  GNGT2 (129470675): guanine nucleotide-binding protein G(I)/G(S)/G(O) subunit gamma-T2 [K04549]
  CALCR (129478383): calcitonin receptor [K04576]
  CRHR1 (129470177): corticotropin releasing hormone receptor 1 [K04578]
  CRHR2 (129490075): corticotropin releasing hormone receptor 2 [K04579]
  GIPR (129466250): gastric inhibitory polypeptide receptor [K04580]
  GLP1R (129473078): glucagon-like peptide 1 receptor [K04581]
  GCGR (129462443): glucagon receptor [K04583]
  GHRHR (129490580): growth hormone releasing hormone receptor [K04584]
  PTH1R (129482960): parathyroid hormone receptor 1 [K04585]
  VIPR1 (129483780): vasoactive intestinal peptide receptor 1 [K04589]
  GNAI2 (129481247): guanine nucleotide-binding protein G(i) subunit alpha [K04630]
  GNAI1 (129484814): guanine nucleotide-binding protein G(i) subunit alpha [K04630]
  GNAI3 (134733802): guanine nucleotide-binding protein G(i) subunit alpha [K04630]
  GNAS (129474806): guanine nucleotide-binding protein G(s) subunit alpha [K04632]
  129474810: guanine nucleotide-binding protein G(s) subunit alpha [K04632]
  GNAQ (129479294): guanine nucleotide-binding protein G(q) subunit alpha [K04634]
  GNA11 (129465309): guanine nucleotide-binding protein subunit alpha-11 [K04635]
  GNA13 (129469826): guanine nucleotide-binding protein subunit alpha-13 [K04639]
  AMH (129465943): anti-mullerian hormone [K04665]
  AMHR2 (129466126): anti-mullerian hormone receptor type-2 [K04672; EC 2.7.11.30]
  BMPR1A (129480926): bone morphogenetic protein receptor type-1A [K04673; EC 2.7.11.30]
  ACVR1 (129489460): activin receptor type-1 [K04675; EC 2.7.11.30]
  SMAD1 (129481104): mothers against decapentaplegic homolog 1 [K04676]
  STAT3 (129469416): signal transducer and activator of transcription 3 [K04692]
  MCHR2 (129471295): melanin-concentrating hormone receptor 2 [K05054]
  LEPR (129458168): leptin receptor [K05062]
  EPOR (129460915): erythropoietin receptor [K05079]
  GHR (129464514): growth hormone receptor [K05080]
  PRLR (129464596): prolactin receptor [K05081]
  MPL (129469188): thrombopoietin receptor [K05082]
  IGF1R (129482009): insulin-like growth factor 1 receptor [K05087; EC 2.7.10.1]
  CCK (129483967): cholecystokinin [K05226]
  POMC (129468534): proopiomelanocortin [K05228]
  PMCH (129461280): pro-melanin-concentrating hormone [K05229]
  129465061: pro-melanin-concentrating hormone [K05229]
  SST (134733340): somatostatin [K05237]
  AVP (129474084): arginine vasopressin [K05242]
  OXT (129474088): oxytocin-neurophysin 1 [K05243]
  HCRT (129469986): hypocretin (orexin) neuropeptide [K05246]
  FSHB (129484293): follitropin subunit beta [K05250]
  TSHB (134734659): thyrotropin subunit beta [K05251]
  129474087: gonadotropin-releasing hormone [K05252]
  GNRH1 (129491427): gonadotropin-releasing hormone [K05252]
  TRH (129471012): thyrotropin-releasing hormone [K05253]
  GHRL (129471661): ghrelin [K05254]
  CRH (129485729): corticotropin-releasing hormone [K05256]
  UCN2 (129488932): urocortin 2/3 [K05257]
  UCN3 (129491572): urocortin 2/3 [K05257]
  GIP (129470571): gastric inhibitory polypeptide [K05258]
  GCG (129489424): glucagon [K05259]
  GHRH (129474569): growth hormone-releasing hormone [K05260]
  PTH (129483898): parathyroid hormone [K05261]
  VIP (129463486): vasoactive intestinal peptide [K05264]
  MLN (129473138): motilin [K05265]
  MLNR (129463610): motilin receptor [K05266]
  PRLH (129488640): prolactin-releasing peptide [K05269]
  LEP (129484030): leptin [K05424]
  EPO (129490549): erythropoietin [K05437]
  129469529: growth hormone [K05438]
  129469551: growth hormone [K05438]
  129469667: growth hormone [K05438]
  129469929: growth hormone [K05438]
  129469930: growth hormone [K05438]
  129469931: growth hormone [K05438]
  129469932: growth hormone [K05438]
  PRL (129473412): prolactin [K05439]
  IGF1 (129459357): insulin-like growth factor 1 [K05459]
  THRA (129470404): thyroid hormone receptor alpha [K05547]
  SRC (129474246): (RefSeq) proto-oncogene tyrosine-protein kinase Src isoform X1 [K05704; EC 2.7.10.2]
  DRD5 (129464362): dopamine receptor D5 [K05840]
  PLCB3 (129460108): (RefSeq) 1-phosphatidylinositol 4,5-bisphosphate phosphodiesterase beta-3 isoform X1 [K05858; EC 3.1.4.11]
  PLCB1 (129474256): (RefSeq) 1-phosphatidylinositol 4,5-bisphosphate phosphodiesterase beta-1 isoform X1 [K05858; EC 3.1.4.11]
  PLCB4 (129474865): (RefSeq) 1-phosphatidylinositol 4,5-bisphosphate phosphodiesterase beta-4 isoform X1 [K05858; EC 3.1.4.11]
  PLCB2 (129482631): (RefSeq) 1-phosphatidylinositol 4,5-bisphosphate phosphodiesterase beta-2 isoform X1 [K05858; EC 3.1.4.11]
  ITGAV (129488146): (RefSeq) integrin alpha-V isoform X1 [K06487]
  ITGB3 (129470172): (RefSeq) integrin beta-3 [K06493]
  THPO (134733144): thrombopoietin [K06854]
  IRS2 (129463687): insulin receptor substrate 2 [K07187]
  ADIPOQ (134733335): adiponectin [K07296]
  ADIPOR1 (129458360): adiponectin receptor [K07297]
  ADIPOR2 (129483544): adiponectin receptor [K07297]
  STK11 (129465706): serine/threonine-protein kinase 11 [K07298; EC 2.7.11.1]
  PRKG1 (129480494): cGMP-dependent protein kinase 1 [K07376; EC 2.7.11.12]
  RAPGEF3 (129491169): Rap guanine nucleotide exchange factor 3 [K08014]
  IAPP (129483274): islet amyloid polypeptide [K08039]
  ADCY1 (129489943): adenylate cyclase 1 [K08041; EC 4.6.1.1]
  ADCY2 (129464955): adenylate cyclase 2 [K08042; EC 4.6.1.1]
  ADCY3 (129468529): adenylate cyclase 3 [K08043; EC 4.6.1.1]
  ADCY4 (129489292): adenylate cyclase 4 [K08044; EC 4.6.1.1]
  ADCY5 (129471707): adenylate cyclase 5 [K08045; EC 4.6.1.1]
  ADCY6 (129491141): adenylate cyclase 6 [K08046; EC 4.6.1.1]
  ADCY7 (129492521): adenylate cyclase 7 [K08047; EC 4.6.1.1]
  ADCY8 (129486826): adenylate cyclase 8 [K08048; EC 4.6.1.1]
  ADCY9 (129462674): adenylate cyclase 9 [K08049; EC 4.6.1.1]
  SLC16A10 (129472076): MFS transporter, MCT family, solute carrier family 16 (monocarboxylic acid transporters), member 10 [K08187]
  THRB (129486181): thyroid hormone receptor beta [K08362]
  LHB (129459903): lutropin subunit beta [K08521]
  CGA (129470421): glycoprotein hormones alpha chain [K08522]
  ESR1 (129475457): estrogen receptor alpha [K08550]
  ESR2 (129487780): estrogen receptor beta [K08551]
  APPL1 (129479688): (RefSeq) DCC-interacting protein 13-alpha isoform X1 [K08733]
  SLCO1C1 (129483279): solute carrier organic anion transporter family, member 1C [K08747]
  AGT (129458547): angiotensinogen [K09821]
  STAT5A (129469972): signal transducer and activator of transcription 5A [K11223]
  STAT5B (129469974): signal transducer and activator of transcription 5B [K11224]
  GUCY2C (129483309): heat-stable enterotoxin receptor [K12320; EC 4.6.1.2]
  NPR1 (134734337): atrial natriuretic peptide receptor 1 [K12323; EC 4.6.1.2]
  NPR2 (129490179): atrial natriuretic peptide receptor 2 [K12324; EC 4.6.1.2]
  NPR3 (129464416): atrial natriuretic peptide clearance receptor [K12325]
  CALCA (129484378): calcitonin [K12332]
  CALCB (129484380): calcitonin [K12332]
  NPPA (129471864): natriuretic peptide A [K12334]
  NPPB (129472705): natriuretic peptide B [K12335]
  NPPC (129487276): natriuretic peptide C [K12336]
  NOS1 (129459367): nitric-oxide synthase, brain [K13240; EC 1.14.13.39]
  BMPR1B (129492113): bone morphogenetic protein receptor type-1B [K13578; EC 2.7.11.30]
  GAST (129469463): gastrin [K13768]
  IGF2 (129479211): insulin-like growth factor 2 [K13769]
  SLC40A1 (129488164): solute carrier family 40 (iron-regulated transporter), member 1 [K14685]
  HEPH (129476024): hephaestin [K14735; EC 1.16.3.1]
  HEPHL1 (129484776): hephaestin [K14735; EC 1.16.3.1]
  PDYN (129474289): proenkephalin B (prodynorphin) [K15840]
  IRS1 (129488521): insulin receptor substrate 1 [K16172]
  SMAD5 (129486360): mothers against decapentaplegic homolog 5 [K16790]
  SMAD9 (129463842): mothers against decapentaplegic homolog 9 [K16791]
  IRS4 (129476056): insulin receptor substrate 4 [K17446]
  DIO2 (129487599): type II thyroxine 5'-deiodinase [K17904; EC 1.21.99.4]
  PRKG2 (129492194): cGMP-dependent protein kinase 2 [K19477; EC 2.7.11.12]
  HAMP (129459604): hepcidin [K23106]
  UCN (129467641): urocortin [K23142]
  GUCA2B (129468831): guanylate cyclase activator 2 [K25556]
  GUCA2A (129469231): guanylate cyclase activator 2 [K25556]
